Purine synthesis in Parvimonas micra ATCC 33270
Subsystem of AGORA2 Parvimonas micra ATCC 33270, a genome-scale metabolic model of Parvimonas micra ATCC 33270, version 2.01. It holds 10 reactions and 10 genes.
Reactions are grouped by the subsystem they have in other AGORA2 strains.

1. adenylsuccinate lyase (ADSL1r), EC 4.3.2.2
   N6-(1,2-Dicarboxyethyl)-AMP ⇌ AMP + Fumarate  (cytoplasm)

2. Phosphoribosylaminoimidazolecarboxamide Formyltransferase (AICART), EC 2.1.2.3
   10-Formyltetrahydrofolate + 5-Amino-1-(5-Phospho-D-ribosyl)imidazole-4-carboxamide ⇌ 5-Formamido-1-(5-phospho-D-ribosyl)imidazole-4-carboxamide + 5,6,7,8-Tetrahydrofolate  (cytoplasm)
   Genes: 411465.1.1425_12.peg

3. IMP Cyclohydrolase (IMPC), EC 2.1.2.3, 3.5.4.10
   Water + IMP ⇌ 5-Formamido-1-(5-phospho-D-ribosyl)imidazole-4-carboxamide  (cytoplasm)
   Genes: 411465.1.1425_12.peg

4. Glutamine Phosphoribosyldiphosphate Amidotransferase (GLUPRT), EC 2.4.2.14
   L-glutamine + Water + 5-Phospho-alpha-D-ribose 1-diphosphate → L-glutamate + Diphosphate + 5-Phospho-beta-D-ribosylamine  (cytoplasm)
   Genes: 411465.1.1427.peg

5. phosphoribosylglycinamide synthetase (PRAGS), EC 6.3.4.13
   ATP + Glycine + 5-Phospho-beta-D-ribosylamine → ADP + N1-(5-Phospho-D-ribosyl)glycinamide + proton + hydrogenphosphate  (cytoplasm)
   Genes: 411465.1.1424.peg or 411465.1.621.peg

6. phosphoribosylglycinamide formyltransferase, irreversible (GARFTi), EC 2.1.2.2
   10-Formyltetrahydrofolate + N1-(5-Phospho-D-ribosyl)glycinamide → N2-Formyl-N1-(5-phospho-D-ribosyl)glycinamide + proton + 5,6,7,8-Tetrahydrofolate  (cytoplasm)
   Genes: 411465.1.1426_3.peg

7. Phosphoribosylformylglycinamidine Synthase (PRFGS), EC 6.3.5.3
   ATP + N2-Formyl-N1-(5-phospho-D-ribosyl)glycinamide + L-glutamine + Water → ADP + 2-(Formamido)-N1-(5-phospho-D-ribosyl)acetamidine + L-glutamate + proton + hydrogenphosphate  (cytoplasm)
   Genes: 411465.1.1429_5_6.peg or 411465.1.1429_5_6.peg

8. phosphoribosylaminoimidazole synthase (PRAIS), EC 6.3.3.1
   ATP + 2-(Formamido)-N1-(5-phospho-D-ribosyl)acetamidine → ADP + 5-amino-1-(5-phospho-D-ribosyl)imidazole + 2 proton + hydrogenphosphate  (cytoplasm)
   Genes: 411465.1.1430_8.peg

9. Phosphoribosylaminoimidazole carboxylase (AIRC4), EC 4.1.1.21
   5-amino-1-(5-phospho-D-ribosyl)imidazole + ATP + Bicarbonate → 5-amino-1-(5-phospho-D-ribosyl)imidazole-4-carboxylate + ADP + proton + hydrogenphosphate  (cytoplasm)
   Genes: 411465.1.1431_22.peg

10. phosphoribosylaminoimidazolesuccinocarboxamide synthase (PRASCSi), EC 6.3.2.6
   5-amino-1-(5-phospho-D-ribosyl)imidazole-4-carboxylate + L-aspartate + ATP → (S)-2-[5-Amino-1-(5-phospho-D-ribosyl)imidazole-4-carboxamido]succinate + ADP + proton + hydrogenphosphate  (cytoplasm)
   Genes: 411465.1.1428_10.peg or 411465.1.1432_10.peg

Genes: 411465.1.1425_12.peg, 411465.1.1431_22.peg, 411465.1.1426_3.peg, 411465.1.1427.peg, 411465.1.1424.peg, 411465.1.621.peg, 411465.1.1430_8.peg, 411465.1.1428_10.peg, 411465.1.1432_10.peg, 411465.1.1429_5_6.peg